Sinorhizobium sojae CCBAU 05684

Carbohydrate-active enzymes of this genome, by CAZy family (locus or protein name [GenBank protein]).
Taxonomy ID: 716928
Lineage: cellular organisms; Bacteria; Pseudomonadati; Pseudomonadota; Alphaproteobacteria; Hyphomicrobiales; Rhizobiaceae; Sinorhizobium/Ensifer group; Sinorhizobium; Sinorhizobium sojae
Glycoside Hydrolases (GH) in 51 proteins; GlycosylTransferases (GT) in 57 proteins; Carbohydrate Esterases (CE) in 5 proteins; Carbohydrate-Binding Modules (CBM) in 8 proteins

GH1 (1): SJ05684_c29040 [ASY64334.1]
GH2 (2): SJ05684_b42390 [ASY65221.1]; SJ05684_c18830 [ASY63325.1]
GH3 (1): SJ05684_c13720 [ASY62827.1]
GH4 (2): SJ05684_b42590 [ASY65241.1]; SJ05684_b42640 [ASY65246.1]
GH12 (1): SJ05684_a38100 (fragment) [ASY67124.1]
GH13 (3): SJ05684_c02900 [ASY61758.1]; SJ05684_b52290 [ASY66211.1]; SJ05684_c24530 [ASY63893.1]
GH15 (1): SJ05684_b56090 [ASY66591.1]
GH16 (4): SJ05684_b48450 [ASY65827.1]; SJ05684_a38440 (fragment) [ASY67158.1]; SJ05684_a39050 [ASY67219.1]; SJ05684_b48300 [ASY65812.1]
GH23 (4): SJ05684_c22690 (fragment) [ASY63710.1]; SJ05684_c15710 [ASY63013.1]; SJ05684_c07040 [ASY62167.1]; SJ05684_c22750 [ASY63716.1]
GH24 (2): SJ05684_c21810 [ASY63622.1]; SJ05684_c10890 [ASY62546.1]
GH25 (3): SJ05684_c22800 [ASY63721.1]; SJ05684_b56990 [ASY66681.1]; SJ05684_c04700 [ASY61936.1]
GH26 (1): SJ05684_c19720 [ASY63414.1]
GH28 (1): SJ05684_b42240 [ASY65206.1]
GH32 (1): SJ05684_b45780 [ASY65560.1]
GH33 (1): SJ05684_c15290 [ASY62971.1]
GH43+CBM91 (1): SJ05684_c18690 [ASY63311.1]
GH51 (1): SJ05684_c08400 [ASY62303.1]
GH102 (1): SJ05684_c33770 [ASY64799.1]
GH103 (4): SJ05684_c22810 [ASY63722.1]; SJ05684_c28330 [ASY64264.1]; SJ05684_c33400 [ASY64762.1]; SJ05684_c35680 [ASY64983.1]
GH105 (1): SJ05684_b42250 [ASY65207.1]
GH108 (1): SJ05684_c30640 [ASY64488.1]
GH144 (2): SJ05684_c23370 [ASY63778.1]; SJ05684_b59580 [ASY66940.1]
GH148 (1): SJ05684_b44950 [ASY65477.1]
GH154 (1): SJ05684_b57800 [ASY66762.1]
GH176 (1): SJ05684_b59940 [ASY66976.1]
GHnc (3): SJ05684_c23530 [ASY63793.1]; SJ05684_c20170 [ASY63459.1]; SJ05684_c02690 [ASY61737.1]
GT1 (3): SJ05684_b46430 [ASY65625.1]; SJ05684_c27210 [ASY64153.1]; SJ05684_b46450 [ASY65627.1]
GT2 (16): SJ05684_b51890 (fragment) [ASY66171.1]; SJ05684_c15650 [ASY63007.1]; SJ05684_b48270 [ASY65809.1]; SJ05684_b51880 [ASY66170.1]; SJ05684_b49910 (fragment) [ASY65973.1]; SJ05684_b48260 [ASY65808.1]; SJ05684_b44940 [ASY65476.1]; SJ05684_b48320 [ASY65814.1]; SJ05684_b49980 [ASY65980.1]; SJ05684_b48280 [ASY65810.1]; SJ05684_c19740 [ASY63416.1]; SJ05684_a38730 [ASY67187.1]; SJ05684_c06740 [ASY62138.1]; SJ05684_c02840 [ASY61752.1]; SJ05684_c36400 [ASY65053.1]; SJ05684_b56600 [ASY66642.1]
GT4 (16): SJ05684_b43730 [ASY65355.1]; SJ05684_b46440 [ASY65626.1]; SJ05684_c08790 (fragment) [ASY62341.1]; SJ05684_b50000 [ASY65982.1]; SJ05684_c15630 [ASY63005.1]; SJ05684_b49830 [ASY65965.1]; SJ05684_b50790 [ASY66061.1]; SJ05684_c15620 [ASY63004.1]; SJ05684_b57060 [ASY66688.1]; SJ05684_c08820 [ASY62344.1]; SJ05684_b44920 [ASY65474.1]; SJ05684_b52790 (fragment) [ASY66261.1]; SJ05684_b44910 [ASY65473.1]; SJ05684_b46320 [ASY65614.1]; SJ05684_b43720 [ASY65354.1]; SJ05684_c15640 [ASY63006.1]
GT5 (1): SJ05684_c28650 [ASY64295.1]
GT8 (1): SJ05684_c27630 [ASY64194.1]
GT19 (1): SJ05684_c13510 [ASY62806.1]
GT20 (1): SJ05684_b59340 [ASY66916.1]
GT26 (1): SJ05684_b49860 (fragment) [ASY65968.1]
GT28 (1): SJ05684_c22580 [ASY63699.1]
GT30 (1): SJ05684_c04090 [ASY61875.1]
GT35 (1): SJ05684_c28620 [ASY64292.1]
GT41 (1): SJ05684_c29870 [ASY64417.1]
GT51 (6): SJ05684_b46880 [ASY65670.1]; SJ05684_c01970 [ASY61667.1]; SJ05684_c09920 [ASY62451.1]; SJ05684_c06380 [ASY62102.1]; SJ05684_c35290 [ASY64944.1]; SJ05684_c32970 [ASY64719.1]
GT83 (1): SJ05684_c06730 [ASY62137.1]
GT84+GH189+GH94 (1): SJ05684_c33110 [ASY64733.1]
GT107 (3): SJ05684_b52800 [ASY66262.1]; SJ05684_b52710 [ASY66253.1]; SJ05684_b44960 [ASY65478.1]
GT119 (1): SJ05684_c22590 [ASY63700.1]
GTnc (1): SJ05684_c04400 [ASY61906.1]
CE3 (1): SJ05684_b57390 [ASY66721.1]
CE4 (2): SJ05684_c24760 [ASY63916.1]; SJ05684_b46620 [ASY65644.1]
CE9 (1): SJ05684_c35120 [ASY64928.1]
CE11 (1): SJ05684_c22500 [ASY63691.1]
CBM48+GH13 (4): SJ05684_b51080 [ASY66090.1]; SJ05684_c28680 [ASY64298.1]; SJ05684_b51090 [ASY66091.1]; SJ05684_c28630 [ASY64293.1]
CBM50 (2): SJ05684_c28250 [ASY64256.1]; SJ05684_c07650 [ASY62228.1]
CBM50+CBM50 (1): SJ05684_c13850 [ASY62840.1]